A KEGG organism pathway
Organism: Rhizobium grahamii (Prokaryotes > Bacteria > Alphaproteobacteria > Rhizobium)
Genes are placed on KEGG's reference pathway by orthology. The organism may not use every step.

[Reactions]
1-Acyl-sn-glycerol 3-phosphate => Phosphatidate. Phosphatidate + CoA <=> 1-Acyl-sn-glycerol 3-phosphate + Acyl-CoA (R02241, EC 2.3.1.51). Catalysed by 1-acyl-sn-glycerol-3-phosphate acyltransferase: FZ934_14945.
UDP-glucose => UDP-6-sulfoquinovose. UDP-glucose + Sulfite <=> UDP-6-sulfoquinovose + H2O (R05775, EC 3.13.1.1). Catalysed by UDP-sulfoquinovose synthase: FZ934_12880.
Glycerol => sn-Glycerol 3-phosphate. ATP + Glycerol <=> ADP + sn-Glycerol 3-phosphate (R00847, EC 2.7.1.30). Catalysed by glycerol kinase: glpK (FZ934_10790), glpK (FZ934_26995).
Acyl phosphate + sn-Glycerol 3-phosphate => 1-Acyl-sn-glycerol 3-phosphate. Acyl phosphate + sn-Glycerol 3-phosphate <=> 1-Acyl-sn-glycerol 3-phosphate + Orthophosphate (R12241, EC 2.3.1.275). Catalysed by acyl phosphate:glycerol-3-phosphate acyltransferase: plsY (FZ934_05105).
1,2-Diacyl-sn-glycerol => Phosphatidate. ATP + 1,2-Diacyl-sn-glycerol <=> ADP + Phosphatidate (R02240, EC 2.7.1.107). Catalysed by diacylglycerol kinase (ATP): FZ934_07675; diacylglycerol kinase (ATP): FZ934_02000.
Digalactosyl-diacylglycerol => 1,2-Diacyl-3-beta-D-galactosyl-sn-glycerol. Digalactosyl-diacylglycerol + H2O <=> 1,2-Diacyl-3-beta-D-galactosyl-sn-glycerol + D-Galactose (R04470, EC 3.2.1.22). Catalysed by alpha-galactosidase: FZ934_21065, FZ934_21090.
1,2-Diacyl-sn-glycerol => 1,2-Diacyl-3-alpha-D-glucosyl-sn-glycerol. UDP-glucose + 1,2-Diacyl-sn-glycerol <=> UDP + 1,2-Diacyl-3-alpha-D-glucosyl-sn-glycerol (R10850, EC 2.4.1.337). Catalysed by 1,2-diacylglycerol 3-alpha-glucosyltransferase/glucuronosyltransferase: FZ934_10670.
Glycerone => Glycerone phosphate. Phosphoenolpyruvate + Glycerone <=> Pyruvate + Glycerone phosphate (R01012, EC 2.7.1.121). Catalysed by phosphoenolpyruvate---glycerone phosphotransferase subunit DhaK: dhaK (FZ934_27745); phosphoenolpyruvate---glycerone phosphotransferase subunit DhaL: dhaL (FZ934_27740).
D-Glyceraldehyde <=> D-Glycerate. D-Glyceraldehyde + NAD+ + H2O <=> D-Glycerate + NADH + H+ (R01752, EC 1.2.1.3). Catalysed by aldehyde dehydrogenase (NAD+): FZ934_20125, FZ934_21250, FZ934_25625.
D-Glycerate => 2-Phospho-D-glycerate. D-Glycerate + ATP <=> 2-Phospho-D-glycerate + ADP (R08572, EC 2.7.1.165). Catalysed by glycerate 2-kinase: FZ934_25985.
Glycerol <=> D-Glyceraldehyde. Glycerol + NADP+ <=> D-Glyceraldehyde + NADPH + H+ (R01041, EC 1.1.1.2). Catalysed by alcohol dehydrogenase (NADP+): FZ934_08880.
Acyl-[acyl-carrier protein] => Acyl phosphate. Acyl-[acyl-carrier protein] + Orthophosphate <=> Acyl phosphate + Acyl-carrier protein (R12240, EC 2.3.1.274). Catalysed by phosphate acyltransferase: plsX (FZ934_04180).

Name of this pathway: Glycerolipid metabolism - Rhizobium grahamii
KEGG pathway rgr00561
Class: Metabolism > Lipid metabolism
